Organism: Parasporobacterium paucivorans DSM 15970. Proteins placed by automatic annotation (unreviewed entries).

Other members. Genes: SAMN02745691_00119 (A0A1M6AAZ9)

Pathway: butanoate metabolism (lipid metabolism) in Parasporobacterium paucivorans DSM 15970.
